Organism: Tumebacillus avium. Proteins placed by automatic annotation (unreviewed entries).

Sub-pathway: D-alanine from L-alanine
Step 1 of 1: alanine racemase (EC 5.1.1.1). Genes: CBW65_09855 (A0A1Y0IWY1)
  L-alanine = D-alanine [RHEA:20249]

Pathway: D-alanine biosynthesis (amino-acid biosynthesis) in Tumebacillus avium.
